Organism: Bordetella flabilis. Proteins placed by automatic annotation (unreviewed entries).

Sub-pathway: protein N(6)-(lipoyl)lysine from octanoyl-[acyl-carrier-protein]
Step 1 of 2: lipoyl(octanoyl) transferase (EC 2.3.1.181). Genes: lipB (BAU07_24760, A0A193GKF0)
  octanoyl-[ACP] + L-lysyl-[protein] = N(6)-octanoyl-L-lysyl-[protein] + holo-[ACP] + H(+) [RHEA:17665]
Step 2 of 2: lipoyl synthase (EC 2.8.1.8). Genes: lipA (BAU07_24750, A0A193GMS2)
  [[Fe-S] cluster scaffold protein carrying a second [4Fe-4S](2+) cluster] + N(6)-octanoyl-L-lysyl-[protein] + 2 oxidized [2Fe-2S]-[ferredoxin] + 2 S-adenosyl-L-methionine + 4 H(+) = [[Fe-S] cluster scaffold protein] + N(6)-[(R)-dihydrolipoyl]-L-lysyl-[protein] + 4 Fe(3+) + 2 hydrogen sulfide + 2 5'-deoxyadenosine + 2 L-methionine + 2 reduced [2Fe-2S]-[ferredoxin] [RHEA:16585]

Pathway: protein lipoylation via endogenous pathway (protein modification) in Bordetella flabilis.
